Tetrahydrofolate interconversion in Candidatus Symbiobacter mobilis CR

Class: One-carbon metabolism. Proteins placed by automatic annotation (unreviewed entries).

Member: glycine hydroxymethyltransferase (EC 2.1.2.1). Genes: glyA (Cenrod_2186, U5NDL0)
  (6R)-5,10-methylene-5,6,7,8-tetrahydrofolate + glycine + H2O = (6S)-5,6,7,8-tetrahydrofolate + L-serine [RHEA:15481]
Member: methylenetetrahydrofolate reductase (NADH) (EC 1.5.1.54); methylenetetrahydrofolate reductase [NAD(P)H] (EC 1.5.1.20). Genes: metF (Cenrod_1513, U5NBP2)
  (6S)-5-methyl-5,6,7,8-tetrahydrofolate + NAD(+) = (6R)-5,10-methylene-5,6,7,8-tetrahydrofolate + NADH + H(+) [RHEA:19821]
Member: methenyltetrahydrofolate cyclohydrolase (EC 3.5.4.9); methylenetetrahydrofolate dehydrogenase (NADP(+)) (EC 1.5.1.5). Genes: folD (Cenrod_1942, U5NCX3)
  (6R)-5,10-methenyltetrahydrofolate + H2O = (6R)-10-formyltetrahydrofolate + H(+) [RHEA:23700]
  (6R)-5,10-methylene-5,6,7,8-tetrahydrofolate + NADP(+) = (6R)-5,10-methenyltetrahydrofolate + NADPH [RHEA:22812]
